Organism: Sylvia atricapilla. Proteins placed by automatic annotation (unreviewed entries).

Member: dihydropyrimidine dehydrogenase (NADP(+)) (EC 1.3.1.2). Genes: Dpyd (SYLATR_R03645, A0A7K7EAT2)
  5,6-dihydrothymine + NADP(+) = thymine + NADPH + H(+) [RHEA:58284]
  5,6-dihydrouracil + NADP(+) = uracil + NADPH + H(+) [RHEA:18093]

Pathway: beta-alanine biosynthesis (amino-acid biosynthesis) in Sylvia atricapilla.
